Organism: Aspergillus nidulans FGSC A4. Proteins placed by automatic annotation (unreviewed entries).

Sub-pathway: coproporphyrinogen-III from 5-aminolevulinate
Step 1 of 4: porphobilinogen synthase (EC 4.2.1.24). Genes: ANIA_01403 (Q5BDH7)
  2 5-aminolevulinate = porphobilinogen + 2 H2O + H(+) [RHEA:24064]
Step 2 of 4: hydroxymethylbilane synthase (EC 2.5.1.61). Genes: ANIA_00121 (C8VQK3)
  4 porphobilinogen + H2O = hydroxymethylbilane + 4 NH4(+) [RHEA:13185]
Step 4 of 4: uroporphyrinogen decarboxylase (EC 4.1.1.37). Genes: ANIA_02733 (C8VJZ3)
  uroporphyrinogen III + 4 H(+) = coproporphyrinogen III + 4 CO2 [RHEA:19865]
  uroporphyrinogen I + 4 H(+) = coproporphyrinogen I + 4 CO2 [RHEA:31239]

Sub-pathway: protoporphyrin-IX from protoporphyrinogen-IX
Step 1 of 1: protoporphyrinogen oxidase (EC 1.3.3.4). Genes: ANIA_03920 (Q5B6B0)
  protoporphyrinogen IX + 3 O2 = protoporphyrin IX + 3 H2O2 [RHEA:25576]

Not placed at a step:
Other members. Genes: ANIA_10455 (C8V7D2), ANIA_05130 (C8VEZ2)

Pathway: protoporphyrin-IX biosynthesis (porphyrin-containing compound metabolism) in Aspergillus nidulans FGSC A4.
